# Cell cycle organisation > cytokinesis > endoplasmic reticulum (ER) reorganisation

Organism: Gossypium hirsutum
Source: MapMan bin assignment (PLAZA 5.0)

Cell cycle organisation > cytokinesis > endoplasmic reticulum (ER) reorganisation > ER-associated protein (Reticulon) (39):
Gohir.A11G023301, Gohir.D02G207200, Gohir.A12G254532, Gohir.D13G042300, Gohir.A07G140400, Gohir.D12G022600, Gohir.D12G255300, Gohir.D09G185800, Gohir.D11G013300, Gohir.A04G087800, Gohir.D09G050700, Gohir.D07G071500, Gohir.D10G114600, Gohir.A13G043800, Gohir.D10G185500, Gohir.A12G232800, Gohir.A11G092850, Gohir.A11G092900, Gohir.A02G104200, Gohir.A10G093100, Gohir.A11G013000, Gohir.D11G023000, Gohir.D08G133900, Gohir.A08G127500, Gohir.A09G191300,
Gohir.A03G186400, Gohir.A09G049500, Gohir.A10G178800, Gohir.D10G095100, Gohir.D07G145700, Gohir.D12G234600, Gohir.A12G022200, Gohir.A10G151700, Gohir.D11G097733, Gohir.D08G148900, Gohir.D03G079500, Gohir.A08G113100, Gohir.D04G128200, Gohir.A07G066900

Cell cycle organisation > cytokinesis > endoplasmic reticulum (ER) reorganisation > ER tubulae formation factor (RHD3/RL) (15):
- Gohir.A02G114900
- Gohir.A05G135700
- Gohir.A06G140366
- Gohir.A06G191000
- Gohir.A09G080300
- Gohir.A10G046200
- Gohir.D01G065500
- Gohir.D03G054400
- Gohir.D03G055900
- Gohir.D05G137700
- Gohir.D06G147000
- Gohir.D06G180001
- Gohir.D06G199400
- Gohir.D09G080300
- Gohir.D10G047501

Cell cycle organisation > cytokinesis > endoplasmic reticulum (ER) reorganisation > regulatory E3 ubiquitin protein ligase (LUNAPARK) (4):
- Gohir.A13G181800
- Gohir.D06G110100
- Gohir.A06G108000
- Gohir.D13G185500

Cell cycle organisation > cytokinesis > endoplasmic reticulum (ER) reorganisation > ER body formation factor (NAIP) (8):
Gohir.D02G050900 Gohir.A10G105000 Gohir.D11G300500 Gohir.A01G095700 Gohir.D01G080000 Gohir.D10G163700 Gohir.A02G044900 Gohir.A11G291700

Identifier: 13.4.5
Parent bin: Cell cycle organisation > cytokinesis
Child terms with annotated genes: Cell cycle organisation > cytokinesis > endoplasmic reticulum (ER) reorganisation > ER-associated protein (Reticulon) (39); Cell cycle organisation > cytokinesis > endoplasmic reticulum (ER) reorganisation > ER tubulae formation factor (RHD3/RL) (15); Cell cycle organisation > cytokinesis > endoplasmic reticulum (ER) reorganisation > regulatory E3 ubiquitin protein ligase (LUNAPARK) (4); Cell cycle organisation > cytokinesis > endoplasmic reticulum (ER) reorganisation > ER body formation factor (NAIP) (8)
